triacylglycerol degradation

Organism: Physcomitrella patens
Source: MossCyc enzyme list, placed on PMN pathways by enzyme name (computationally predicted pathway/genome database)

Identifier: LIPAS-PWY
Synonyms: triacylglyceride degradation; triacylglycerol hydrolysis; lipolysis
Pathway class: Fatty Acid and Lipid Degradation
Linked pathways: a 1-monoglyceride -> monoacylglycerol metabolism; a triglyceride -> diacylglycerol and triacylglycerol biosynthesis
Evidence in the reference record: computational

Summary (from the reference record of this pathway):
Triacylglycerol (TAG) degradation is critical to many plants for which lipids rather than carbohydrates are the major seed storage reserves. The breakdown of the seed storage lipid provides carbon skeletons and energy that can drive postgerminative plant growth before the plant root system and photosynthetic capacity are fully established. TAG degradation occurs in the seed oil body where TAG is deposited and stored. The liberated free fatty acids are transported to glyoxysomes where they are converted to acetyl-CoAs via the beta oxidation pathway (fatty acid β-oxidation II (peroxisome)). The acetyl-CoAs are eventually converted to carbohydrates via glyoxylate cycle (superpathway of glyoxylate cycle and fatty acid degradation). It is generally thought that the hydrolytic attack of TAG primarily occurs at the sn-1 or sn-3 positions but not the sn-2 position. Sn-2 monoacylglycerols are naturally racemized to sn-1 monoacylglycerols to be completely hydrolyzed by monoacylglycerol lipases (pg255 in). Despite the importance of the pathway for plants, there is still not much known about the plant enzymes and genes of the pathway, especially di- and mono-acylglycerol lipases. To date, only an Arabidopsis triacylglycerol lipase has been biochemically and genetically proven to play a role in the breakdown of seed storage TAG during seed germination.

Reactions in order:
1. a triacyl-sn-glycerol + H2O => a 1,2-diacyl-sn-glycerol + a fatty acid + H+ (EC 3.1.1.34, 3.1.1.3; TRIACYLGLYCEROL-LIPASE-RXN)
   enzyme: TGL1, encoded by Pp3c22_4890, Pp3c9_2920, Pp3c13_9320, Pp3c23_13660, Pp3c20_5230, Pp3c20_5490, Pp3c22_301, Pp3c21_16960, Pp3c17_12600, Pp3c20_10920, Pp3c10_18260, Pp3c23_8470, Pp3c11_20720, Pp3c20_10050, Pp3c11_21996, Pp3c10_19250, Pp3c6_26470, Pp3c23_22550, Pp3c2_8640, Pp3c11_21990, Pp3c25_620, Pp3c23_17570, Pp3c22_300, Pp3c11_3620, Pp3c25_340, Pp3c11_20447, Pp3c18_6270, Pp3c11_20440, Pp3c14_25780, Pp3c10_18120, Pp3c2_30500, Pp3c14_11270, Pp3c14_4080, Pp3c14_11277, Pp3c14_19530, Pp3c22_270, Pp3c8_18830, Pp3c8_1460, Pp3c8_18240, Pp3c18_8530, Pp3c2_2920, Pp3c8_18170, Pp3c8_1920, Pp3c8_3230, Pp3c19_13160, Pp3c1_14550, Pp3s67_90, Pp3c26_3320, Pp3c1_33660, Pp3c19_14810, Pp3c1_37220, Pp3c1_33410, Pp3c17_19335, Pp3c4_3160, Pp3c4_20200, Pp3c1_35340, Pp3c4_3670, Pp3c4_16570, Pp3c4_30520, Pp3c17_21660, Pp3c7_14900, Pp3c1_33670, Pp3c17_2780, Pp3c7_7930, Pp3c1_35120, Pp3c24_15090, Pp3c7_12790, Pp3c7_25270, Pp3c7_6740, Pp3c12_25610, Pp3c3_4660, Pp3c3_4490, Pp3c16_5600, Pp3c12_7930, Pp3c3_4690, Pp3c16_6900, Pp3c3_8370, Pp3c10_18270, Pp3c9_4680, Pp3c3_34940, Pp3c3_19310
   enzyme: TriacylGlycerol Lipase, encoded by Pp3c2_23550, Pp3c10_5750, Pp3c2_30910, Pp3c1_16800, Pp3c1_2040
2. a 1,2-diacyl-sn-glycerol + H2O => a 2-acylglycerol + a fatty acid + H+ (EC 3.1.1.116, 3.1.1.79, 3.1.1.34; RXN-1602)
   no enzyme is linked to this step in the database
3. a 2-acylglycerol + H2O => glycerol + a fatty acid + H+ (EC 3.1.1.23, 3.1.1.79; RXN-7952)
   enzyme: 2-monoacylglycerol acylhydrolase, encoded by Pp3s42_150, Pp3c6_12000, Pp3c22_7040, Pp3c25_7470

Genes (90): Pp3c22_4890, Pp3c9_2920, Pp3c13_9320, Pp3c23_13660, Pp3c20_5230, Pp3c20_5490, Pp3c22_301, Pp3c21_16960, Pp3c17_12600, Pp3c20_10920, Pp3c10_18260, Pp3c23_8470, Pp3c11_20720, Pp3c20_10050, Pp3c11_21996, Pp3c10_19250, Pp3c6_26470, Pp3c23_22550, Pp3c2_8640, Pp3c11_21990, Pp3c25_620, Pp3c23_17570, Pp3c2_23550, Pp3c22_300, Pp3c11_3620, Pp3c10_5750, Pp3c25_340, Pp3c11_20447, Pp3c18_6270, Pp3c11_20440, Pp3c14_25780, Pp3c10_18120, Pp3c2_30910, Pp3c2_30500, Pp3c14_11270, Pp3c14_4080, Pp3c14_11277, Pp3c14_19530, Pp3c22_270, Pp3c8_18830, Pp3c8_1460, Pp3c8_18240, Pp3c18_8530, Pp3c2_2920, Pp3c8_18170, Pp3c8_1920, Pp3c8_3230, Pp3c19_13160, Pp3c1_14550, Pp3s67_90, Pp3c26_3320, Pp3c1_33660, Pp3c19_14810, Pp3c1_37220, Pp3c1_33410, Pp3c17_19335, Pp3c4_3160, Pp3c4_20200, Pp3c1_35340, Pp3c1_16800, Pp3c1_2040, Pp3c4_3670, Pp3c4_16570, Pp3c4_30520, Pp3c17_21660, Pp3c7_14900, Pp3c1_33670, Pp3c17_2780, Pp3c7_7930, Pp3c1_35120, Pp3c24_15090, Pp3c7_12790, Pp3c7_25270, Pp3c7_6740, Pp3c12_25610, Pp3c3_4660, Pp3c3_4490, Pp3c16_5600, Pp3c12_7930, Pp3c3_4690, Pp3c16_6900, Pp3c3_8370, Pp3c10_18270, Pp3c9_4680, Pp3c3_34940, Pp3c3_19310, Pp3s42_150, Pp3c6_12000, Pp3c22_7040, Pp3c25_7470
